Mycolic acid biosynthesis in Actinomyces ruminicola

Class: Lipid metabolism. Proteins placed by automatic annotation (unreviewed entries).

Member: enoyl-[acyl-carrier-protein] reductase (NADH) (EC 1.3.1.9). Genes: SAMN05216355_11252 (A0A1H0DVY3)
  a 2,3-saturated acyl-[ACP] + NAD(+) = a (2E)-enoyl-[ACP] + NADH + H(+) [RHEA:10240]
